DTDP-L-rhamnose biosynthesis in Rhodococcus oxybenzonivorans

Class: Carbohydrate biosynthesis. Proteins placed by automatic annotation (unreviewed entries).

Other members. Genes: CBI38_19225 (A0A2S2C4B7)
